Organism: Triticum dicoccoides
Source: MapMan bin assignment (PLAZA 5.0)

Genes assigned to this bin (4):
- LOC119277207 (katanin p80 WD40 repeat-containing subunit B1 homolog KTN80.1-like)
- LOC119357114 (katanin p80 WD40 repeat-containing subunit B1 homolog KTN80.4-like)
- LOC119269209 (katanin p80 WD40 repeat-containing subunit B1 homolog KTN80.1-like)
- LOC119270132 (katanin p80 WD40 repeat-containing subunit B1 homolog KTN80.4-like)

MapMan bin: Cell cycle organisation > cytokinesis > phragmoplast disassembly > Katanin ATP-dependent microtubule severing complex > regulatory component
Identifier: 13.4.4.2.2
Parent bin: Cell cycle organisation > cytokinesis > phragmoplast disassembly > Katanin ATP-dependent microtubule severing complex
